# Degradation of flavonoids - Prevotella dentalis
KEGG pathway pdt00946
Organism: Prevotella dentalis (Prokaryotes > Bacteria > Bacteroidota > Prevotella)
Genes are placed on KEGG's reference pathway by orthology. The organism may not use every step.
Class: Metabolism > Biosynthesis of other secondary metabolites

Flavonoids are polyphenolic compounds with the C6-C3-C6 skeleton structure. Natural flavonoids, including their O-glycoside and C-glycoside forms, are synthesized as plant secondary metabolites and thus ubiquitously found in foods of plant origin. Because of the potential health benefits of dietary flavonoids, there has been much interest in characterizing the involvement of gut microbiome and identifying key metabolites and their interactions. For example, equol metabolized from soy products is known to have estrogenic activity.

Reactions:
  Daidzin => Daidzein. Daidzin + H2O <=> Daidzein + beta-D-Glucose (R13051, EC 3.2.1.21). Catalysed by beta-glucosidase: Prede_1835, Prede_1842, Prede_2178.
  Genistin => Genistein. Genistin + H2O <=> Genistein + beta-D-Glucose (R13052, EC 3.2.1.21). Catalysed by beta-glucosidase: Prede_1835, Prede_1842, Prede_2178.
  Rutin => Isoquercitrin. Rutin + H2O <=> Isoquercitrin + beta-L-Rhamnose (R13063, EC 3.2.1.40). Catalysed by alpha-L-rhamnosidase: Prede_0395, Prede_1293, Prede_1315, Prede_1837.
  Isoquercitrin => Quercetin. Isoquercitrin + H2O <=> Quercetin + beta-D-Glucose (R13065, EC 3.2.1.21). Catalysed by beta-glucosidase: Prede_1835, Prede_1842, Prede_2178.
  Naringin => Naringenin 7-O-beta-D-glucoside. Naringin + H2O <=> Naringenin 7-O-beta-D-glucoside + beta-L-Rhamnose (R13064, EC 3.2.1.40). Catalysed by alpha-L-rhamnosidase: Prede_0395, Prede_1293, Prede_1315, Prede_1837.
  Naringenin 7-O-beta-D-glucoside => Naringenin. Naringenin 7-O-beta-D-glucoside + H2O <=> Naringenin + beta-D-Glucose (R13081, EC 3.2.1.21). Catalysed by beta-glucosidase: Prede_1835, Prede_1842, Prede_2178.
